IMP biosynthesis via de novo pathway in Streptococcus ovuberis

Class: Purine metabolism. Proteins placed by automatic annotation (unreviewed entries).

Sub-pathway: 5-amino-1-(5-phospho-D-ribosyl)imidazole-4-carboxamide from 5-amino-1-(5-phospho-D-ribosyl)imidazole-4-carboxylate
Step 2 of 2: adenylosuccinate lyase (EC 4.3.2.2). Genes: purB (HF992_01235, A0A7X6S085)
  N(6)-(1,2-dicarboxyethyl)-AMP = fumarate + AMP [RHEA:16853]
  (2S)-2-[5-amino-1-(5-phospho-beta-D-ribosyl)imidazole-4-carboxamido]succinate = 5-amino-1-(5-phospho-beta-D-ribosyl)imidazole-4-carboxamide + fumarate [RHEA:23920]
